Streptomycin biosynthesis - Dinoroseobacter shibae
KEGG pathway dsh00521
Organism: Dinoroseobacter shibae (Prokaryotes > Bacteria > Alphaproteobacteria > Dinoroseobacter)
Genes are placed on KEGG's reference pathway by orthology. The organism may not use every step.
Class: Metabolism > Biosynthesis of other secondary metabolites

Streptomycin is an aminocyclitol-aminoglycoside antibiotic produced by Streptomyces griseus. Streptomycin consists of aminocyclitol (streptidine), 6-deoxyhexose (streptose), and N-methyl-L-glucosamine moieties, which are formed by independent biosynthetic pathways. All of the moieties are derived from D-glucose. The streptidine moiety is synthesized via myo-inositol, which is then oxidized at C-1 and transaminated to give scyllo-inosamine. After phosphorylation, the compound is transamidinated by arginine. The same procedure is repeated at the C-3 position. The streptose moiety is made from D-glucose via a dTDP-glucose pathway. The exact biosynthetic route for the N-methyl-L-glucosamine moiety is unknown, though the biosynthetic gene cluster have been proposed.

## dTDP-L-Rha biosynthesis, Glc-1P => dTDP-L-Rha (module M00793, complete in this genome)
1. D-Glucose 1-phosphate => dTDP-glucose. dTTP + D-Glucose 1-phosphate <=> Diphosphate + dTDP-glucose (R02328, EC 2.7.7.24). Catalysed by glucose-1-phosphate thymidylyltransferase: rfbA (Dshi_4118).
2. dTDP-glucose => dTDP-4-oxo-6-deoxy-D-glucose. dTDP-glucose <=> dTDP-4-oxo-6-deoxy-D-glucose + H2O (R06513, EC 4.2.1.46). Catalysed by dTDP-glucose 4,6-dehydratase: rfbB (Dshi_4115).
3. dTDP-4-oxo-6-deoxy-D-glucose <=> dTDP-4-dehydro-beta-L-rhamnose (R06514, EC 5.1.3.13). Catalysed by dTDP-4-dehydrorhamnose 3,5-epimerase: rfbC (Dshi_4114).
4. dTDP-4-dehydro-beta-L-rhamnose => dTDP-L-rhamnose. dTDP-L-rhamnose + NADP+ <=> dTDP-4-dehydro-beta-L-rhamnose + NADPH + H+ (R02777, EC 1.1.1.133). Catalysed by dTDP-4-dehydrorhamnose reductase: rfbD (Dshi_4117).

## Further reactions
- D-Glucose 1-phosphate <=> D-Glucose 6-phosphate (R08639, EC 5.4.2.2). Catalysed by phosphoglucomutase: pgm (Dshi_2020).
- 1D-myo-Inositol 3-phosphate => myo-Inositol. 1D-myo-Inositol 3-phosphate + H2O <=> myo-Inositol + Orthophosphate (R01187, EC 3.1.3.25). Catalysed by myo-inositol-1(or 4)-monophosphatase: suhB1 (Dshi_1199), suhB2 (Dshi_0063).
- myo-Inositol => 2,4,6/3,5-Pentahydroxycyclohexanone. myo-Inositol + NAD+ <=> 2,4,6/3,5-Pentahydroxycyclohexanone + NADH + H+ (R01183, EC 1.1.1.18). Catalysed by myo-inositol 2-dehydrogenase / D-chiro-inositol 1-dehydrogenase: idhA (Dshi_1265), Dshi_2759.
- D-Glucose => D-Glucose 6-phosphate. ATP + D-Glucose <=> ADP + D-Glucose 6-phosphate (R00299, EC 2.7.1.2). Catalysed by glucokinase: glk (Dshi_1655).

## Compounds on the reference map, across all species
D-Glucose; D-Glucose 6-phosphate; D-Glucose 1-phosphate; myo-Inositol; Streptomycin; dTDP-4-dehydro-beta-L-rhamnose; 2,4,6/3,5-Pentahydroxycyclohexanone; dTDP-glucose; Streptidine 6-phosphate; Streptomycin 6-phosphate; 1-Amino-1-deoxy-scyllo-inositol; Dihydrostreptomycin 6-phosphate; 1-Amino-1-deoxy-scyllo-inositol 4-phosphate; 1-Guanidino-1-deoxy-scyllo-inositol 4-phosphate; 1D-1-Guanidino-3-amino-1,3-dideoxy-scyllo-inositol; dTDP-L-rhamnose; dTDP-L-dihydrostreptose; 1D-myo-Inositol 3-phosphate; 1-Guanidino-1-deoxy-scyllo-inositol; 1D-1-Guanidino-1-deoxy-3-dehydro-scyllo-inositol; O-(1->4)-alpha-L-Dihydrostreptosyl-streptidine 6-phosphate; NDP-N-methyl-L-glucosamine; N1-Amidinostreptamine 6-phosphate; dTDP-4-oxo-6-deoxy-D-glucose

## Modules complete in this genome
- dTDP-L-Rha biosynthesis, Glc-1P => dTDP-L-Rha (M00793)

## Related pathways
- Polyketide sugar unit biosynthesis
